L-histidine biosynthesis in Nocardioides caeni

Class: Amino-acid biosynthesis. Proteins placed by automatic annotation (unreviewed entries).

Sub-pathway: L-histidine from 5-phospho-alpha-D-ribose 1-diphosphate
Step 1 of 9: ATP phosphoribosyltransferase (EC 2.4.2.17). Genes: hisG (E9934_03595, A0A4S8NP51)
  1-(5-phospho-beta-D-ribosyl)-ATP + diphosphate = 5-phospho-alpha-D-ribose 1-diphosphate + ATP [RHEA:18473]
Step 2 of 9: phosphoribosyl-ATP diphosphatase (EC 3.6.1.31). Genes: hisE (E9934_03590, A0A4V4HLL2)
  1-(5-phospho-beta-D-ribosyl)-ATP + H2O = 1-(5-phospho-beta-D-ribosyl)-5'-AMP + diphosphate + H(+) [RHEA:22828]
Step 3 of 9: phosphoribosyl-AMP cyclohydrolase (EC 3.5.4.19); phosphoribosyl-ATP diphosphatase (EC 3.6.1.31). Genes: hisI (E9934_02895, A0A4S8NNS0)
  1-(5-phospho-beta-D-ribosyl)-5'-AMP + H2O = 1-(5-phospho-beta-D-ribosyl)-5-[(5-phospho-beta-D-ribosylamino)methylideneamino]imidazole-4-carboxamide [RHEA:20049]
  1-(5-phospho-beta-D-ribosyl)-ATP + H2O = 1-(5-phospho-beta-D-ribosyl)-5'-AMP + diphosphate + H(+) [RHEA:22828]
Step 4 of 9: 1-(5-phosphoribosyl)-5-[(5-phosphoribosylamino)methylideneamino]imidazole-4-carboxamide isomerase (EC 5.3.1.16). Genes: priA (E9934_02855, A0A4S8NNS3)
  1-(5-phospho-beta-D-ribosyl)-5-[(5-phospho-beta-D-ribosylamino)methylideneamino]imidazole-4-carboxamide = 5-[(5-phospho-1-deoxy-D-ribulos-1-ylimino)methylamino]-1-(5-phospho-beta-D-ribosyl)imidazole-4-carboxamide [RHEA:15469]
Step 5 of 9: imidazole glycerol-phosphate synthase (EC 4.3.2.10). Genes: hisF (E9934_02860, A0A4S8NP02)
  5-[(5-phospho-1-deoxy-D-ribulos-1-ylimino)methylamino]-1-(5-phospho-beta-D-ribosyl)imidazole-4-carboxamide + L-glutamine = D-erythro-1-(imidazol-4-yl)glycerol 3-phosphate + 5-amino-1-(5-phospho-beta-D-ribosyl)imidazole-4-carboxamide + L-glutamate + H(+) [RHEA:24793]
Step 5 of 9: imidazole glycerol-phosphate synthase (EC 4.3.2.10); glutaminase (EC 3.5.1.2). Genes: hisH (E9934_02850, A0A4V4HLK1)
  5-[(5-phospho-1-deoxy-D-ribulos-1-ylimino)methylamino]-1-(5-phospho-beta-D-ribosyl)imidazole-4-carboxamide + L-glutamine = D-erythro-1-(imidazol-4-yl)glycerol 3-phosphate + 5-amino-1-(5-phospho-beta-D-ribosyl)imidazole-4-carboxamide + L-glutamate + H(+) [RHEA:24793]
  L-glutamine + H2O = L-glutamate + NH4(+) [RHEA:15889]
Step 6 of 9: imidazoleglycerol-phosphate dehydratase (EC 4.2.1.19). Genes: hisB (E9934_02845, A0A4S8NPY1)
  D-erythro-1-(imidazol-4-yl)glycerol 3-phosphate = 3-(imidazol-4-yl)-2-oxopropyl phosphate + H2O [RHEA:11040]
Step 7 of 9: histidinol-phosphate transaminase (EC 2.6.1.9). Genes: hisC (E9934_02840, A0A4S8NU26)
  L-histidinol phosphate + 2-oxoglutarate = 3-(imidazol-4-yl)-2-oxopropyl phosphate + L-glutamate [RHEA:23744]
Step 8 of 9: histidinol-phosphatase (EC 3.1.3.15). Genes: hisN (E9934_01705, A0A4S8NPI9)
  L-histidinol phosphate + H2O = L-histidinol + phosphate [RHEA:14465]
Step 9 of 9: histidinol dehydrogenase (EC 1.1.1.23). Genes: hisD (E9934_02835, A0A4S8NNR0)
  L-histidinol + 2 NAD(+) + H2O = L-histidine + 2 NADH + 3 H(+) [RHEA:20641]
